Organism: Thermincola potens JR, genome GCF_000092945.1 (Clostridia); 4 of 7 orthologous groups of one pathway present.

- NrdD, Anaerobic ribonucleoside-triphosphate reductase (COG1328; EC 1.1.98.6): THERJR_RS10760 (WP_013120987.1, 675 aa)
  a ribonucleoside 5'-triphosphate + formate + H(+) = a 2'-deoxyribonucleoside 5'-triphosphate + CO2 + H2O
- Dut, dUTP pyrophosphatase (dUTPase) (COG0756; EC 3.6.1.23): THERJR_RS07055 (WP_013120267.1, 149 aa)
  dUTP + H2O = dUMP + diphosphate + H(+)
- ThyX, Thymidylate synthase, FAD-dependent (COG1351; EC 2.1.1.148): THERJR_RS01430 (WP_041587640.1, 229 aa)
  dUMP + (6R)-5,10-methylene-5,6,7,8-tetrahydrofolate + NADPH + H(+) = dTMP + (6S)-5,6,7,8-tetrahydrofolate + NADP(+)
- Tmk, Thymidylate kinase (COG0125; EC 2.7.4.9): THERJR_RS00485 (WP_013119010.1, 211 aa)
  dTMP + ATP = dTDP + ADP
Not found in this genome: Dcd (COG0717), Dut2 (COG4508), ThyA (COG0207)

Pathway or system: Thymidylate biosynthesis.
